MapMan bin: RNA processing > organelle machinery > pre-mRNA splicing > plastidial RNA splicing > group-II intron splicing > CRS2-CAF splicing factor complexes
Species: Oryza sativa ssp. japonica
Database: MapMan bin assignment (PLAZA 5.0)
Identifier: 16.11.4.1.1.9
Parent bin: RNA processing > organelle machinery > pre-mRNA splicing > plastidial RNA splicing > group-II intron splicing
Child terms with annotated genes: RNA processing > organelle machinery > pre-mRNA splicing > plastidial RNA splicing > group-II intron splicing > CRS2-CAF splicing factor complexes > component CRS2 (1); RNA processing > organelle machinery > pre-mRNA splicing > plastidial RNA splicing > group-II intron splicing > CRS2-CAF splicing factor complexes > component CAF (2)

RNA processing > organelle machinery > pre-mRNA splicing > plastidial RNA splicing > group-II intron splicing > CRS2-CAF splicing factor complexes > component CRS2 (1):
- LOC4325801 (chloroplastic group IIB intron splicing facilitator CRS2, chloroplastic-like)

RNA processing > organelle machinery > pre-mRNA splicing > plastidial RNA splicing > group-II intron splicing > CRS2-CAF splicing factor complexes > component CAF (2):
LOC4324537 LOC4326994
